A KEGG organism pathway
Organism: Pontibacter korlensis (Prokaryotes > Bacteria > Bacteroidota > Pontibacter)
The steps and any description are KEGG's general ones. This genome's genes are matched to them by orthology.

## Reaction sequence 1
1) D-Fructose 6-phosphate <=> D-Mannose 6-phosphate. D-Mannose 6-phosphate <=> D-Fructose 6-phosphate (R00772, EC 5.3.1.8). Catalysed by glucose/mannose-6-phosphate isomerase: PKOR_05525.
2) D-Mannose 6-phosphate <=> D-Mannose 1-phosphate (R01818, EC 5.4.2.8). Catalysed by phosphomannomutase: PKOR_04445.
3) D-Mannose 1-phosphate <=> GDP-mannose. GTP + D-Mannose 1-phosphate <=> Diphosphate + GDP-mannose (R00885, EC 2.7.7.13). Catalysed by mannose-1-phosphate guanylyltransferase: PKOR_00735, PKOR_09210.
4) GDP-mannose => GDP-4-dehydro-6-deoxy-D-mannose. GDP-mannose <=> GDP-4-dehydro-6-deoxy-D-mannose + H2O (R00888, EC 4.2.1.47). Catalysed by GDPmannose 4,6-dehydratase: PKOR_00675, PKOR_18855.
5) GDP-4-dehydro-6-deoxy-D-mannose => GDP-4-amino-4,6-dideoxy-alpha-D-mannose. GDP-4-amino-4,6-dideoxy-alpha-D-mannose + 2-Oxoglutarate <=> GDP-4-dehydro-6-deoxy-D-mannose + L-Glutamate (R10460, EC 2.6.1.102). Catalysed by perosamine synthetase: PKOR_16505.

## Reaction sequence 2
1) alpha-D-Galactose => alpha-D-Galactose 1-phosphate. ATP + alpha-D-Galactose <=> ADP + alpha-D-Galactose 1-phosphate (R01092, EC 2.7.1.6). Catalysed by galactokinase: PKOR_02825.
2) alpha-D-Galactose 1-phosphate <=> UDP-alpha-D-galactose. UDP-glucose + alpha-D-Galactose 1-phosphate <=> D-Glucose 1-phosphate + UDP-alpha-D-galactose (R00955, EC 2.7.7.12). Catalysed by UDPglucose--hexose-1-phosphate uridylyltransferase: PKOR_02820.

## Reaction sequence 3
1) UDP-glucose => UDP-glucuronate. UDP-glucose + H2O + 2 NAD+ <=> UDP-glucuronate + 2 NADH + 2 H+ (R00286, EC 1.1.1.22). Catalysed by UDPglucose 6-dehydrogenase: PKOR_00740, PKOR_02350.
2) UDP-glucuronate <=> UDP-D-galacturonate (R01385, EC 5.1.3.6). Catalysed by UDP-glucuronate 4-epimerase: PKOR_01080, PKOR_16585.

## Reaction sequence 4
1) UDP-glucose <=> UDP-alpha-D-galactose (R00291, EC 5.1.3.2). Catalysed by UDP-glucose 4-epimerase: PKOR_06970.
2) UDP-alpha-D-galactose <=> UDP-alpha-D-galactofuranose (R00505, EC 5.4.99.9). Catalysed by UDP-galactopyranose mutase: PKOR_05840.

## Reaction sequence 5 (genes listed for only part of it)
1) D-Fructose 6-phosphate => D-Glucosamine 6-phosphate. L-Glutamine + D-Fructose 6-phosphate <=> L-Glutamate + D-Glucosamine 6-phosphate (R00768, EC 2.6.1.16). Catalysed by glutamine---fructose-6-phosphate transaminase (isomerizing): PKOR_06655.
2) D-Glucosamine 6-phosphate <=> alpha-D-Glucosamine 1-phosphate. Reaction R02060. No gene is listed for this step.
3) alpha-D-Glucosamine 1-phosphate => N-Acetyl-alpha-D-glucosamine 1-phosphate. Acetyl-CoA + alpha-D-Glucosamine 1-phosphate <=> CoA + N-Acetyl-alpha-D-glucosamine 1-phosphate (R05332, EC 2.3.1.157). Catalysed by bifunctional UDP-N-acetylglucosamine pyrophosphorylase / glucosamine-1-phosphate N-acetyltransferase: PKOR_00355.
4) N-Acetyl-alpha-D-glucosamine 1-phosphate => UDP-N-acetyl-alpha-D-glucosamine. UTP + N-Acetyl-alpha-D-glucosamine 1-phosphate <=> Diphosphate + UDP-N-acetyl-alpha-D-glucosamine (R00416, EC 2.7.7.23). Catalysed by bifunctional UDP-N-acetylglucosamine pyrophosphorylase / glucosamine-1-phosphate N-acetyltransferase: PKOR_00355.
5) UDP-N-acetyl-alpha-D-glucosamine => UDP-N-acetyl-3-(1-carboxyvinyl)-D-glucosamine. Phosphoenolpyruvate + UDP-N-acetyl-alpha-D-glucosamine <=> UDP-N-acetyl-3-(1-carboxyvinyl)-D-glucosamine + Orthophosphate (R00660, EC 2.5.1.7). Catalysed by UDP-N-acetylglucosamine 1-carboxyvinyltransferase: PKOR_17080.
6) UDP-N-acetyl-3-(1-carboxyvinyl)-D-glucosamine => UDP-N-acetylmuramate. UDP-N-acetylmuramate + NAD+ <=> UDP-N-acetyl-3-(1-carboxyvinyl)-D-glucosamine + NADH + H+ (R03191, EC 1.3.1.98). Catalysed by UDP-N-acetylmuramate dehydrogenase: PKOR_19455. Alternatively: UDP-N-acetylmuramate + NADP+ <=> UDP-N-acetyl-3-(1-carboxyvinyl)-D-glucosamine + NADPH + H+ (R03192, EC 1.3.1.98). Catalysed by UDP-N-acetylmuramate dehydrogenase: PKOR_19455.

## Reaction sequence 6 (genes listed for only part of it)
1) alpha-D-Glucose => alpha-D-Glucose 6-phosphate. ATP + alpha-D-Glucose <=> ADP + alpha-D-Glucose 6-phosphate (R01786, EC 2.7.1.2). Catalysed by glucokinase: PKOR_20095.
2) alpha-D-Glucose 6-phosphate <=> D-Glucose 1-phosphate. D-Glucose 1-phosphate <=> alpha-D-Glucose 6-phosphate (R00959, EC 5.4.2.2). Catalysed by phosphoglucomutase: PKOR_21700.
3) D-Glucose 1-phosphate <=> UDP-glucose. Reaction R00289. No gene is listed for this step.

## Further reactions
1,6-Anhydro-N-acetyl-beta-muramate => N-Acetylmuramic acid 6-phosphate. ATP + 1,6-Anhydro-N-acetyl-beta-muramate + H2O <=> ADP + N-Acetylmuramic acid 6-phosphate (R12755, EC 2.7.1.170). Catalysed by anhydro-N-acetylmuramic acid kinase: PKOR_06885.
D-Glucosamine 6-phosphate => D-Fructose 6-phosphate. D-Glucosamine 6-phosphate + H2O <=> D-Fructose 6-phosphate + Ammonia (R00765, EC 3.5.99.6). Catalysed by glucosamine-6-phosphate deaminase: PKOR_21010.
UDP-N-acetyl-alpha-D-glucosamine <=> UDP-N-acetyl-D-galactosamine (R00418, EC 5.1.3.7). Catalysed by UDP-N-acetylglucosamine/UDP-N-acetyl-alpha-D-glucosaminouronate 4-epimerase: PKOR_06980.
N-Acetyl-D-glucosamine <=> N-Acetyl-D-mannosamine (R01207, EC 5.1.3.8). Catalysed by N-acylglucosamine 2-epimerase: PKOR_22925.
Chitobiose => N-Acetyl-D-glucosamine. Chitobiose + H2O <=> 2 N-Acetyl-D-glucosamine (R00022, EC 3.2.1.52). Catalysed by beta-N-acetylhexosaminidase: PKOR_02245, PKOR_13200, PKOR_21015; hexosaminidase: PKOR_02990, PKOR_03015, PKOR_03590, PKOR_22940.
N-Acetylmuramic acid 6-phosphate <=> N-Acetyl-D-glucosamine 6-phosphate. (R)-Lactate + N-Acetyl-D-glucosamine 6-phosphate <=> N-Acetylmuramic acid 6-phosphate + H2O (R08555, EC 4.2.1.126). Catalysed by N-acetylmuramic acid 6-phosphate etherase: PKOR_04385.
alpha-D-Glucose 6-phosphate <=> beta-D-Fructose 6-phosphate (R02740, EC 5.3.1.9). Catalysed by glucose-6-phosphate isomerase: pgi (PKOR_19270); glucose/mannose-6-phosphate isomerase: PKOR_05525.
alpha-D-Glucose 6-phosphate <=> D-Fructose 6-phosphate (R13199, EC 5.3.1.9). Catalysed by glucose-6-phosphate isomerase: pgi; glucose/mannose-6-phosphate isomerase: PKOR_05525.
D-Glucose 1-phosphate <=> CDP-glucose. CTP + D-Glucose 1-phosphate <=> Diphosphate + CDP-glucose (R00956, EC 2.7.7.33). Catalysed by glucose-1-phosphate cytidylyltransferase: PKOR_13335.
D-Glucose 1-phosphate => dTDP-glucose. dTTP + D-Glucose 1-phosphate <=> Diphosphate + dTDP-glucose (R02328, EC 2.7.7.24). Catalysed by glucose-1-phosphate thymidylyltransferase: PKOR_00870, PKOR_03885, PKOR_05605, PKOR_06985.
1,4-beta-D-Xylan => D-Xylose. D-Xylose + 1,4-beta-D-Xylan <=> 1,4-beta-D-Xylan + H2O (R01433, EC 3.2.1.37). Catalysed by xylan 1,4-beta-xylosidase: PKOR_02840.
UDP-L-arabinose <=> UDP-L-arabinofuranose (R09009, EC 5.4.99.9). Catalysed by UDP-galactopyranose mutase: PKOR_05840.
Arabinan => L-Arabinose. Arabinan + H2O <=> Arabinan + L-Arabinose (R01762, EC 3.2.1.55). Catalysed by alpha-L-arabinofuranosidase: PKOR_14215.
GDP-mannose => GDP-D-mannuronate. GDP-mannose + H2O + 2 NAD+ <=> GDP-D-mannuronate + 2 NADH + 2 H+ (R00880, EC 1.1.1.132). Catalysed by GDP-mannose 6-dehydrogenase: PKOR_16530.
D-Fructose => D-Fructose 6-phosphate. ATP + D-Fructose <=> ADP + D-Fructose 6-phosphate (R00760, EC 2.7.1.4). Catalysed by fructokinase: PKOR_01680.

The pathway described above: Amino sugar and nucleotide sugar metabolism - Pontibacter korlensis
KEGG pathway pko00520
Class: Metabolism > Glycan biosynthesis and metabolism

## Modules complete in this genome
UDP-Gal biosynthesis, Gal => UDP-Gal (M00554)
UDP-GlcA/GalA biosynthesis, UDP-Glc => UDP-GlcA => UDP-GalA (M00999)
GDP-D-Rha4N biosynthesis, Fru-6P => GDP-D-Rha4N (M01006)
UDP-Galf biosynthesis, UDP-Glc => UDP-Galf (M01004)
GDP-Man biosynthesis, Fru-6P => GDP-Man (M01000)
